D-glycero-D-manno-heptose 7-phosphate biosynthesis in Flavihumibacter solisilvae

Class: Carbohydrate biosynthesis. Proteins placed by automatic annotation (unreviewed entries).

Sub-pathway: D-glycero-alpha-D-manno-heptose 7-phosphate and D-glycero-beta-D-manno-heptose 7-phosphate from sedoheptulose 7-phosphate
Step 1 of 1: D-sedoheptulose-7-phosphate isomerase (EC 5.3.1.28). Genes: gmhA (OI18_14815, A0A0C1ITT2)
  2 D-sedoheptulose 7-phosphate = D-glycero-alpha-D-manno-heptose 7-phosphate + D-glycero-beta-D-manno-heptose 7-phosphate [RHEA:27489]
